A KEGG organism pathway
Organism: Flavihumibacter rivuli (Prokaryotes > Bacteria > Bacteroidota > Flavihumibacter)
Genes are placed on KEGG's reference pathway by orthology. The organism may not use every step.
Only part of this genome's gene assignments is listed here.

Reactions
Succinate + Quinone => Fumarate + Hydroquinone. Quinone + Succinate <=> Hydroquinone + Fumarate (R02164, EC 1.3.5.1). Catalysed by succinate dehydrogenase flavoprotein subunit: KJS94_05955; succinate dehydrogenase iron-sulfur subunit: KJS94_05945; succinate dehydrogenase cytochrome b subunit: KJS94_05960.
Ubiquinone + NADH + H+ => Ubiquinol + NAD+. Ubiquinone + NADH + H+ + 4 H+ <=> Ubiquinol + NAD+ + 4 H+ (R11945, EC 7.1.1.2). Catalysed by NADH-quinone oxidoreductase subunit E: nuoE (KJS94_09105); NADH-quinone oxidoreductase subunit F: nuoF (KJS94_09095); NADH-quinone oxidoreductase subunit H: nuoH (KJS94_09080); NADH-quinone oxidoreductase subunit I: nuoI (KJS94_09075); NADH-quinone oxidoreductase subunit K: nuoK (KJS94_09065); NADH-quinone oxidoreductase subunit L: nuoL (KJS94_09060); NADH-quinone oxidoreductase subunit M: KJS94_09050.

Other genes on the map
ppk1 (KJS94_06520): polyphosphate kinase [K00937; EC 2.7.4.1]
atpB (KJS94_17060): F-type H+-transporting ATPase subunit a [K02108]
atpF (KJS94_17070): F-type H+-transporting ATPase subunit b [K02109]
atpE (KJS94_17065): F-type H+-transporting ATPase subunit c [K02110]
atpA (KJS94_17080): F-type H+/Na+-transporting ATPase subunit alpha [K02111; EC 7.1.2.2, 7.2.2.1]
atpD (KJS94_17850): F-type H+/Na+-transporting ATPase subunit beta [K02112; EC 7.1.2.2, 7.2.2.1]
atpH (KJS94_17075): F-type H+-transporting ATPase subunit delta [K02113]
atpC (KJS94_17855): F-type H+-transporting ATPase subunit epsilon [K02114]
atpG (KJS94_00245): F-type H+-transporting ATPase subunit gamma [K02115]
cyoE (KJS94_12840): heme o synthase [K02257; EC 2.5.1.141]
KJS94_12835: heme-copper oxidase subunit III [K02276; EC 7.1.1.9]
KJS94_07760: c-type cytochrome [K08738]
ccoN (KJS94_09380): cytochrome c oxidase cbb3-type subunit I/II [K15862; EC 7.1.1.9]

The pathway described above: Oxidative phosphorylation - Flavihumibacter rivuli
KEGG pathway flv00190
Class: Metabolism > Energy metabolism

Modules complete in this genome
NADH:quinone oxidoreductase, prokaryotes (M00144)
Cytochrome c oxidase, prokaryotes (M00155)
F-type ATPase, prokaryotes and chloroplasts (M00157)
